Coenzyme A biosynthesis in Fusobacterium animalis 11_3_2

Class: Cofactor biosynthesis. Proteins placed by automatic annotation (unreviewed entries).

Sub-pathway: CoA from (R)-pantothenate
Step 1 of 5: pantothenate kinase (EC 2.7.1.33). Genes: coaX (HMPREF0401_00770, F7KYU9)
  (R)-pantothenate + ATP = (R)-4'-phosphopantothenate + ADP + H(+) [RHEA:16373]
Step 3 of 5: phosphopantothenoylcysteine decarboxylase (EC 4.1.1.36); phosphopantothenate--cysteine ligase (CTP) (EC 6.3.2.5). Genes: coaBC (HMPREF0401_00829, F7KZ08)
  N-[(R)-4-phosphopantothenoyl]-L-cysteine + H(+) = (R)-4'-phosphopantetheine + CO2 [RHEA:16793]
  (R)-4'-phosphopantothenate + L-cysteine + CTP = N-[(R)-4-phosphopantothenoyl]-L-cysteine + CMP + diphosphate + H(+) [RHEA:19397]
Step 4 of 5: pantetheine-phosphate adenylyltransferase (EC 2.7.7.3). Genes: coaD (HMPREF0401_02001, F7L2F7)
  (R)-4'-phosphopantetheine + ATP + H(+) = 3'-dephospho-CoA + diphosphate [RHEA:19801]
Step 5 of 5: dephospho-CoA kinase (EC 2.7.1.24). Genes: coaE (HMPREF0401_02287, F7L364)
  3'-dephospho-CoA + ATP = ADP + CoA + H(+) [RHEA:18245]
